2153354.10 (emmamglass/ProbioticsAndWomensHealth): genome-scale metabolic model of Klebsiella huaxiensis
File 2153354.10.sbml in the GitHub repository emmamglass/ProbioticsAndWomensHealth.

The model has 1675 reactions, 1638 metabolites and 2145 genes. Metabolites by compartment: cytosol 1596, extracellular 42.
The model file names no subsystems; reactions are grouped by the subsystem or pathway that their identifiers have in BiGG, VMH, KEGG or MetaCyc, so a group may be only a fragment of its pathway.

Subsystems (reactions, genes):
- Reactions with no subsystem: 125, 276
- Purine metabolism: 101, 161
- Pyrimidine metabolism: 83, 88
- Porphyrin and chlorophyll metabolism: 49, 63
- Arginine and proline metabolism: 45, 75
- Exchange and demand reactions: 43, 0
- Cysteine and methionine metabolism: 41, 58
- Fatty acid biosynthesis: 41, 44
- Glycine, serine and threonine metabolism: 38, 59
- Glycolysis / Gluconeogenesis: 36, 127
- Transport: 35, 0
- Ubiquinone and other terpenoid-quinone biosynthesis: 34, 61
- Pentose and glucuronate interconversions: 31, 74
- Fructose and mannose metabolism: 30, 114
- Phenylalanine metabolism: 30, 64
- Galactose metabolism: 29, 70
- Glycerophospholipid metabolism: 28, 37
- Pentose phosphate pathway: 27, 93
- Phenylalanine, tyrosine and tryptophan biosynthesis: 25, 51
- Amino sugar and nucleotide sugar metabolism: 25, 36
- Alanine, aspartate and glutamate metabolism: 24, 40
- Tyrosine metabolism: 23, 39
- Pyruvate metabolism: 22, 47
- Benzoate degradation: 21, 36
- Metabolism of xenobiotics by cytochrome P450: 20, 26
- Lipopolysaccharide biosynthesis: 20, 26
- Nicotinate and nicotinamide metabolism: 20, 34
- Starch and sucrose metabolism: 19, 60
- Valine, leucine and isoleucine degradation: 19, 23
- Valine, leucine and isoleucine biosynthesis: 18, 22
- Fatty acid elongation: 18, 9
- Glyoxylate and dicarboxylate metabolism: 18, 37
- Tryptophan metabolism: 18, 19
- Folate biosynthesis: 17, 26
- Histidine metabolism: 16, 24
- Methane metabolism: 15, 34
- Pantothenate and CoA biosynthesis: 15, 30
- Propanoate metabolism: 15, 36
- Terpenoid backbone biosynthesis: 15, 12
- Vitamin B6 metabolism: 15, 22
- One carbon pool by folate: 14, 19
- Xylene degradation: 14, 7
- Drug metabolism - other enzymes: 14, 17
- Glutathione metabolism: 13, 21
- Citrate cycle (TCA cycle): 12, 33
- Chlorocyclohexane and chlorobenzene degradation: 12, 10
- Inositol phosphate metabolism: 11, 24
- Ascorbate and aldarate metabolism: 11, 33
- Lysine biosynthesis: 11, 26
- Fatty Acid Degradation: 10, 30
- Selenocompound metabolism: 10, 40
- Thiamine metabolism: 10, 14
- Aminobenzoate degradation: 10, 21
- Toluene degradation: 10, 8
- Riboflavin metabolism: 10, 20
- Butanoate metabolism: 10, 13
- Glycerolipid metabolism: 9, 21
- beta-Alanine metabolism: 9, 15
- Sulfur metabolism: 8, 26
- Drug metabolism - cytochrome P450: 8, 29
- Limonene and pinene degradation: 8, 13
- Peptidoglycan biosynthesis: 8, 13
- Fluorobenzoate degradation: 8, 6
- Caffeine metabolism: 8, 1
- Nitrogen metabolism: 7, 23
- Biotin metabolism: 7, 12
- Glucosinolate biosynthesis: 7, 3
- Chloroalkane and chloroalkene degradation: 6, 21
- Streptomycin biosynthesis: 6, 32
- Taurine and hypotaurine metabolism: 5, 10
- Cyanoamino acid metabolism: 5, 14
- Monoterpenoid biosynthesis: 4, 1
- Geraniol degradation: 4, 7
- Phenylpropanoid biosynthesis: 4, 14
- Styrene degradation: 4, 9
- D-Glutamine and D-glutamate metabolism: 4, 6
- Lysine degradation: 4, 6
- Nitrotoluene degradation: 4, 5
- C5-Branched dibasic acid metabolism: 3, 7
- Carbon fixation in photosynthetic organisms: 3, 20
- Biosynthesis of unsaturated fatty acids: 3, 22
- alpha-Linolenic acid metabolism: 3, 3
- Sphingolipid metabolism: 3, 19
- Ether lipid metabolism: 3, 4
- Lipoic acid metabolism: 3, 4
- Phosphonate and phosphinate metabolism: 3, 5
- fatty acid beta-oxidation II (peroxisome): 3, 5
- Biosynthesis of ansamycins: 2, 15
- Naphthalene degradation: 2, 17
- Caprolactam degradation: 2, 10
- molybdenum cofactor biosynthesis: 2, 11
- Butirosin and neomycin biosynthesis: 2, 5
- Biosynthesis of siderophore group nonribosomal peptides: 2, 2
- D-Alanine metabolism: 2, 6
- Arachidonic acid metabolism: 2, 2
- Primary bile acid biosynthesis: 2, 1
- Synthesis and degradation of ketone bodies: 2, 1
- Tropane, piperidine and pyridine alkaloid biosynthesis: 2, 1
- Novobiocin biosynthesis: 2, 1
- capsaicin biosynthesis: 2, 0
- superpathway of seleno-compound metabolism: 1, 4
- trehalose degradation I (low osmolarity): 1, 3
- Retinol metabolism: 1, 12
- beta-alanine biosynthesis II: 1, 3
- Ethylbenzene degradation: 1, 3
- ribose phosphorylation: 1, 3
- cyanate degradation: 1, 7
- pyruvate fermentation to acetate and lactate I: 1, 5
- Kdo transfer to lipid IVA III (Chlamydia): 1, 3
- citrate lyase activation: 1, 7
- superpathway of cytosolic glycolysis (plants), pyruvate dehydrogenase and TCA cycle: 1, 3
- Penicillin and cephalosporin biosynthesis: 1, 2
- Biosynthesis of vancomycin group antibiotics: 1, 1
- glycerol degradation V: 1, 12
- D-Arginine and D-ornithine metabolism: 1, 1
- base-degraded thiamine salvage: 1, 1
- Steroid hormone biosynthesis: 1, 6
- enterobacterial common antigen biosynthesis: 1, 2
- lactose degradation II: 1, 8
- benzoyl-CoA degradation I (aerobic): 1, 1
- Biosynthesis of type II polyketide products: 1, 1
- unsaturated, even numbered fatty acid beta-oxidation: 1, 2
- superpathway of (Kdo)2-lipid A biosynthesis: 1, 3
- S-methyl-5'-thioadenosine degradation III: 1, 2
- Carbon fixation pathways in prokaryotes: 1, 1
- gallate degradation II: 1, 2
- Glycosphingolipid biosynthesis - ganglio series: 1, 1
- acetyl-CoA fermentation to butanoate II: 1, 1
- polymyxin resistance: 1, 1
- Bisphenol degradation: 1, 1
- 4-hydroxyphenylacetate degradation: 1, 1
- N-Glycan biosynthesis: 1, 1
- rubber biosynthesis: 1, 0
- nitrate reduction I (denitrification): 1, 0
- iron reduction and absorption: 1, 0
- poly(ribitol phosphate) wall teichoic acid biosynthesis I (B. subtilis): 1, 0
- L-lysine biosynthesis I: 1, 0
- type IV lipoteichoic acid biosynthesis (S. pneumoniae): 1, 0
- 9-decynoate biosynthesis: 1, 0

Biomass reaction Biomass Reaction: 0.4 Protein biosynthesis + 0.15 RNA transcription + 0.05 DNA replication + 0.05 Lipid + 0.2 Cell Wall polymer + 0.2 Cofactor Pool + 20 H2O + 20 ATP => Biomass + 20 ADP + 20 Phosphate